# Cell wall organisation > pectin > homogalacturonan > modification and degradation > pectin methylesterase

Organism: Saccharum spontaneum
Source: MapMan bin assignment (PLAZA 5.0)

Genes assigned to this bin (81):
Sspon.01G0017710-1A Sspon.01G0017710-2B Sspon.01G0017710-3C Sspon.01G0017710-4D Sspon.01G0038700-1P Sspon.01G0038700-2C Sspon.01G0040190-1B Sspon.01G0040190-2C Sspon.01G0040190-3D Sspon.02G0000530-1A Sspon.02G0000530-2B Sspon.02G0000530-3D Sspon.02G0001110-1A Sspon.02G0001110-2B Sspon.02G0001110-3D Sspon.02G0003620-1A Sspon.02G0003620-1P Sspon.02G0003620-2B Sspon.02G0018420-1A Sspon.02G0018420-1T Sspon.02G0018420-2B Sspon.02G0028750-1A Sspon.02G0028750-2B Sspon.02G0028750-4D Sspon.02G0037800-1B
Sspon.02G0037800-1T Sspon.02G0037800-2C Sspon.02G0037800-3D Sspon.03G0006760-1A Sspon.03G0006760-1P Sspon.03G0006760-2B Sspon.03G0006760-2P Sspon.03G0006760-3C Sspon.03G0006760-4D Sspon.03G0015340-1A Sspon.03G0015340-1P Sspon.03G0015340-2B Sspon.03G0015340-2P Sspon.03G0015350-1A Sspon.03G0015350-2B Sspon.03G0015620-1A Sspon.03G0015620-2B Sspon.03G0025000-1A Sspon.03G0025000-2B Sspon.03G0028970-1B Sspon.03G0028970-1P Sspon.03G0028970-2C Sspon.03G0028970-2P Sspon.03G0028970-3D Sspon.03G0032210-1B
Sspon.03G0032210-2C Sspon.03G0033630-1B Sspon.03G0033630-2C Sspon.04G0013330-1A Sspon.05G0005700-1A Sspon.05G0005700-1P Sspon.05G0005700-2B Sspon.05G0005700-3C Sspon.05G0005700-4D Sspon.05G0009990-1A Sspon.05G0009990-2B Sspon.05G0009990-3D Sspon.05G0010910-1A Sspon.05G0022430-1B Sspon.05G0022430-2D Sspon.05G0024090-1B Sspon.06G0013780-1A Sspon.06G0013780-2B Sspon.06G0013780-3D Sspon.06G0021470-1B Sspon.06G0021470-2C Sspon.06G0021480-1B Sspon.06G0021480-2C Sspon.06G0021480-3D Sspon.07G0009660-1A
Sspon.07G0009660-2B Sspon.07G0009660-3C Sspon.07G0009660-4D Sspon.08G0012480-1A Sspon.08G0012480-1T Sspon.08G0012480-2B

Identifier: 21.3.1.2.1
Parent bin: Cell wall organisation > pectin > homogalacturonan > modification and degradation
